A KEGG organism pathway
Organism: Corynebacterium kalinowskii (Prokaryotes > Bacteria > Actinomycetota > Corynebacterium)
Genes are placed on KEGG's reference pathway by orthology. The organism may not use every step.

Reaction sequence 1:
1) 5-Phospho-alpha-D-ribose 1-diphosphate + L-Glutamine => 5-Phosphoribosylamine. 5-Phosphoribosylamine + Diphosphate + L-Glutamate <=> L-Glutamine + 5-Phospho-alpha-D-ribose 1-diphosphate + H2O (R01072, EC 2.4.2.14). Catalysed by amidophosphoribosyltransferase: purF (CKALI_02100).
2) 5-Phosphoribosylamine => 5'-Phosphoribosylglycinamide. ATP + 5-Phosphoribosylamine + Glycine <=> ADP + Orthophosphate + 5'-Phosphoribosylglycinamide (R04144, EC 6.3.4.13). Catalysed by phosphoribosylamine---glycine ligase: purD (CKALI_02030).
3) 5'-Phosphoribosylglycinamide => 5'-Phosphoribosyl-N-formylglycinamide. 10-Formyltetrahydrofolate + 5'-Phosphoribosylglycinamide <=> Tetrahydrofolate + 5'-Phosphoribosyl-N-formylglycinamide (R04325, EC 2.1.2.2). Catalysed by phosphoribosylglycinamide formyltransferase 1: purN (CKALI_08530). Alternatively: Formate + ATP + 5'-Phosphoribosylglycinamide <=> ADP + Orthophosphate + 5'-Phosphoribosyl-N-formylglycinamide (R06974, EC 6.3.1.21). Catalysed by phosphoribosylglycinamide formyltransferase 2: purT (CKALI_01530).
4) 5'-Phosphoribosyl-N-formylglycinamide => 2-(Formamido)-N1-(5'-phosphoribosyl)acetamidine. ATP + 5'-Phosphoribosyl-N-formylglycinamide + L-Glutamine + H2O <=> ADP + Orthophosphate + 2-(Formamido)-N1-(5'-phosphoribosyl)acetamidine + L-Glutamate (R04463, EC 6.3.5.3). Catalysed by phosphoribosylformylglycinamidine synthase: purL (CKALI_08835).
5) 2-(Formamido)-N1-(5'-phosphoribosyl)acetamidine => Aminoimidazole ribotide. ATP + 2-(Formamido)-N1-(5'-phosphoribosyl)acetamidine <=> ADP + Orthophosphate + Aminoimidazole ribotide (R04208, EC 6.3.3.1). Catalysed by phosphoribosylformylglycinamidine cyclo-ligase: purM (CKALI_02105).
6) Aminoimidazole ribotide => 5-Carboxyamino-1-(5-phospho-D-ribosyl)imidazole. ATP + Aminoimidazole ribotide + HCO3- <=> ADP + Orthophosphate + 5-Carboxyamino-1-(5-phospho-D-ribosyl)imidazole (R07404, EC 6.3.4.18). Catalysed by 5-(carboxyamino)imidazole ribonucleotide synthase: purK (CKALI_09355).
7) 5-Carboxyamino-1-(5-phospho-D-ribosyl)imidazole <=> 1-(5-Phospho-D-ribosyl)-5-amino-4-imidazolecarboxylate (R07405, EC 5.4.99.18). Catalysed by 5-(carboxyamino)imidazole ribonucleotide mutase: purE (CKALI_09350).
8) 1-(5-Phospho-D-ribosyl)-5-amino-4-imidazolecarboxylate <=> 1-(5'-Phosphoribosyl)-5-amino-4-(N-succinocarboxamide)-imidazole. ATP + 1-(5-Phospho-D-ribosyl)-5-amino-4-imidazolecarboxylate + L-Aspartate <=> ADP + Orthophosphate + 1-(5'-Phosphoribosyl)-5-amino-4-(N-succinocarboxamide)-imidazole (R04591, EC 6.3.2.6). Catalysed by phosphoribosylaminoimidazole-succinocarboxamide synthase: purC (CKALI_02050).
9) 1-(5'-Phosphoribosyl)-5-amino-4-(N-succinocarboxamide)-imidazole <=> 1-(5'-Phosphoribosyl)-5-amino-4-imidazolecarboxamide. 1-(5'-Phosphoribosyl)-5-amino-4-(N-succinocarboxamide)-imidazole <=> Fumarate + 1-(5'-Phosphoribosyl)-5-amino-4-imidazolecarboxamide (R04559, EC 4.3.2.2). Catalysed by adenylosuccinate lyase: purB (CKALI_02045).
10) 1-(5'-Phosphoribosyl)-5-amino-4-imidazolecarboxamide => 1-(5'-Phosphoribosyl)-5-formamido-4-imidazolecarboxamide. 10-Formyltetrahydrofolate + 1-(5'-Phosphoribosyl)-5-amino-4-imidazolecarboxamide <=> Tetrahydrofolate + 1-(5'-Phosphoribosyl)-5-formamido-4-imidazolecarboxamide (R04560, EC 2.1.2.3). Catalysed by phosphoribosylaminoimidazolecarboxamide formyltransferase / IMP cyclohydrolase: purH (CKALI_08525).
11) 1-(5'-Phosphoribosyl)-5-formamido-4-imidazolecarboxamide <=> IMP. IMP + H2O <=> 1-(5'-Phosphoribosyl)-5-formamido-4-imidazolecarboxamide (R01127, EC 3.5.4.10). Catalysed by phosphoribosylaminoimidazolecarboxamide formyltransferase / IMP cyclohydrolase: purH.

Reaction sequence 2:
1) IMP => Xanthosine 5'-phosphate. IMP + NAD+ + H2O <=> Xanthosine 5'-phosphate + NADH + H+ (R01130, EC 1.1.1.205). Catalysed by IMP dehydrogenase: CKALI_09770, guaB (CKALI_09775).
2) Xanthosine 5'-phosphate => GMP. ATP + Xanthosine 5'-phosphate + Ammonia <=> AMP + Diphosphate + GMP (R01230, EC 6.3.5.2). Catalysed by GMP synthase (glutamine-hydrolysing): guaA1 (CKALI_05900), guaA2 (CKALI_09765). Alternatively: ATP + Xanthosine 5'-phosphate + L-Glutamine + H2O <=> AMP + Diphosphate + GMP + L-Glutamate (R01231, EC 6.3.5.2). Catalysed by GMP synthase (glutamine-hydrolysing): guaA1, guaA2.
3) GMP <=> GDP. ATP + GMP <=> ADP + GDP (R00332, EC 2.7.4.8). Catalysed by guanylate kinase: gmk (CKALI_06145).
4) GDP <=> GTP. ATP + GDP <=> ADP + GTP (R00330, EC 2.7.4.6). Catalysed by nucleoside-diphosphate kinase: ndk (CKALI_03000).

Reaction sequence 3:
1) IMP => N6-(1,2-Dicarboxyethyl)-AMP. GTP + IMP + L-Aspartate <=> GDP + Orthophosphate + N6-(1,2-Dicarboxyethyl)-AMP (R01135, EC 6.3.4.4). Catalysed by adenylosuccinate synthase: purA (CKALI_01515).
2) N6-(1,2-Dicarboxyethyl)-AMP => AMP. N6-(1,2-Dicarboxyethyl)-AMP <=> Fumarate + AMP (R01083, EC 4.3.2.2). Catalysed by adenylosuccinate lyase: purB.
3) AMP <=> ADP. ATP + AMP <=> 2 ADP (R00127, EC 2.7.4.3). Catalysed by adenylate kinase: adk (CKALI_09970).
4) ADP <=> ATP. ATP + NDP <=> ADP + Nucleoside triphosphate (R00331, EC 2.7.4.6). Catalysed by nucleoside-diphosphate kinase: ndk.

Reaction sequence 4:
1) ADP => dADP. dADP + Thioredoxin disulfide + H2O <=> Thioredoxin + ADP (R02017, EC 1.17.4.1). Catalysed by ribonucleoside-diphosphate reductase alpha chain: nrdE2 (CKALI_02455); ribonucleoside-diphosphate reductase beta chain: nrdF2 (CKALI_02470).
2) dADP <=> dATP. ATP + dADP <=> ADP + dATP (R01137, EC 2.7.4.6). Catalysed by nucleoside-diphosphate kinase: ndk.
3) New starting compound: GDP => dGDP. dGDP + Thioredoxin disulfide + H2O <=> GDP + Thioredoxin (R02019, EC 1.17.4.1). Catalysed by ribonucleoside-diphosphate reductase alpha chain: nrdE2; ribonucleoside-diphosphate reductase beta chain: nrdF2.
4) dGDP <=> dGTP. ATP + dGDP <=> ADP + dGTP (R01857, EC 2.7.4.6). Catalysed by nucleoside-diphosphate kinase: ndk.
5) New starting compound: CDP => dCDP. dCDP + Thioredoxin disulfide + H2O <=> Thioredoxin + CDP (R02024, EC 1.17.4.1). Catalysed by ribonucleoside-diphosphate reductase alpha chain: nrdE2; ribonucleoside-diphosphate reductase beta chain: nrdF2.
6) dCDP => dCTP. ATP + dCDP <=> ADP + dCTP (R02326, EC 2.7.4.6). Catalysed by nucleoside-diphosphate kinase: ndk.
7) New starting compound: UDP => dUDP. dUDP + Thioredoxin disulfide + H2O <=> Thioredoxin + UDP (R02018, EC 1.17.4.1). Catalysed by ribonucleoside-diphosphate reductase alpha chain: nrdE2; ribonucleoside-diphosphate reductase beta chain: nrdF2.
8) dUDP => dUTP. ATP + dUDP <=> ADP + dUTP (R02331, EC 2.7.4.6). Catalysed by nucleoside-diphosphate kinase: ndk.

Reaction sequence 5 (genes listed for only part of it):
1) AMP => IMP. Reaction R00181. No gene is listed for this step.
2) IMP => Inosine. IMP + H2O <=> Inosine + Orthophosphate (R01126, EC 3.1.3.5). Catalysed by 5'-nucleotidase: yhcR (CKALI_06335).
3) From the substrate of step 1: AMP => Adenosine. AMP + H2O <=> Adenosine + Orthophosphate (R00183, EC 3.1.3.5). Catalysed by 5'-nucleotidase: yhcR.
4) Adenosine => Inosine. Adenosine + H2O <=> Inosine + Ammonia (R01560, EC 3.5.4.4). Catalysed by adenosine deaminase: CKALI_09500; purine-nucleoside/S-methyl-5'-thioadenosine phosphorylase / adenosine deaminase: yfiH (CKALI_04230).
5) Inosine <=> Hypoxanthine. Inosine + Orthophosphate <=> Hypoxanthine + alpha-D-Ribose 1-phosphate (R01863, EC 2.4.2.1). Catalysed by purine-nucleoside phosphorylase: deoD (CKALI_03315); purine-nucleoside/S-methyl-5'-thioadenosine phosphorylase / adenosine deaminase: yfiH.
6) Hypoxanthine => Xanthine. Reaction R01768 or R01769. No gene is listed for this step.
7) Xanthine => Urate. Reaction R02103 or R02107. No gene is listed for this step.

Reaction sequence 6 (genes listed for only part of it):
1) GMP => Guanosine. GMP + H2O <=> Guanosine + Orthophosphate (R01227, EC 3.1.3.5). Catalysed by 5'-nucleotidase: yhcR.
2) Guanosine <=> Guanine. Guanosine + Orthophosphate <=> Guanine + alpha-D-Ribose 1-phosphate (R02147, EC 2.4.2.1). Catalysed by purine-nucleoside phosphorylase: deoD; purine-nucleoside/S-methyl-5'-thioadenosine phosphorylase / adenosine deaminase: yfiH.
3) Guanine => Xanthine. Reaction R01676. No gene is listed for this step.
4) Xanthine => Urate. Reaction R02103 or R02107. No gene is listed for this step.

Further reactions:
  D-Ribose 5-phosphate => 5-Phospho-alpha-D-ribose 1-diphosphate. ATP + D-Ribose 5-phosphate <=> AMP + 5-Phospho-alpha-D-ribose 1-diphosphate (R01049, EC 2.7.6.1). Catalysed by ribose-phosphate pyrophosphokinase: prs (CKALI_08120).
  1-(5'-Phosphoribosyl)-5-amino-4-imidazolecarboxamide <=> 5-Amino-4-imidazolecarboxyamide. 1-(5'-Phosphoribosyl)-5-amino-4-imidazolecarboxamide + Diphosphate <=> 5-Amino-4-imidazolecarboxyamide + 5-Phospho-alpha-D-ribose 1-diphosphate (R04378, EC 2.4.2.7). Catalysed by adenine phosphoribosyltransferase: apt (CKALI_06345).
  AMP => Adenine. AMP + H2O <=> Adenine + D-Ribose 5-phosphate (R00182, EC 3.2.2.4). Catalysed by AMP nucleosidase: amn (CKALI_00625).
  Hypoxanthine => IMP. IMP + Diphosphate <=> Hypoxanthine + 5-Phospho-alpha-D-ribose 1-diphosphate (R01132, EC 2.4.2.8). Catalysed by hypoxanthine phosphoribosyltransferase: hpt (CKALI_01770).
  Adenine <=> Deoxyadenosine. Deoxyadenosine + Orthophosphate <=> Adenine + 2-Deoxy-D-ribose 1-phosphate (R02557, EC 2.4.2.1). Catalysed by purine-nucleoside phosphorylase: deoD.
  dAMP <=> dADP. ATP + dAMP <=> ADP + dADP (R01547, EC 2.7.4.3). Catalysed by adenylate kinase: adk.
  dAMP <=> Deoxyadenosine. dAMP + H2O <=> Deoxyadenosine + Orthophosphate (R02088, EC 3.1.3.5). Catalysed by 5'-nucleotidase: yhcR.
  Deoxyadenosine => Deoxyinosine. Deoxyadenosine + H2O <=> Deoxyinosine + Ammonia (R02556, EC 3.5.4.4). Catalysed by adenosine deaminase: CKALI_09500.
  Deoxyinosine <=> Hypoxanthine. Deoxyinosine + Orthophosphate <=> Hypoxanthine + 2-Deoxy-D-ribose 1-phosphate (R02748, EC 2.4.2.1). Catalysed by purine-nucleoside phosphorylase: deoD.
  AMP <=> Adenine. AMP + Diphosphate <=> Adenine + 5-Phospho-alpha-D-ribose 1-diphosphate (R00190, EC 2.4.2.7). Catalysed by adenine phosphoribosyltransferase: apt.
  Adenosine <=> Adenine. Adenosine + Orthophosphate <=> Adenine + alpha-D-Ribose 1-phosphate (R01561, EC 2.4.2.1). Catalysed by purine-nucleoside phosphorylase: deoD; purine-nucleoside/S-methyl-5'-thioadenosine phosphorylase / adenosine deaminase: yfiH.
  Xanthine => Xanthosine 5'-phosphate. Xanthosine 5'-phosphate + Diphosphate <=> Xanthine + 5-Phospho-alpha-D-ribose 1-diphosphate (R02142, EC 2.4.2.8). Catalysed by hypoxanthine phosphoribosyltransferase: hpt.
  Xanthosine 5'-phosphate => Xanthosine. Xanthosine 5'-phosphate + H2O <=> Xanthosine + Orthophosphate (R02719, EC 3.1.3.5). Catalysed by 5'-nucleotidase: yhcR.
  Xanthosine <=> Xanthine. Xanthosine + Orthophosphate <=> Xanthine + alpha-D-Ribose 1-phosphate (R02297, EC 2.4.2.1). Catalysed by purine-nucleoside phosphorylase: deoD.
  ADP => P1,P4-Bis(5'-adenosyl)tetraphosphate. ADP + ATP <=> Orthophosphate + P1,P4-Bis(5'-adenosyl)tetraphosphate (R00126, EC 2.7.7.53). Catalysed by ATP adenylyltransferase: CKALI_06430.
  ATP => 3',5'-Cyclic AMP. ATP <=> 3',5'-Cyclic AMP + Diphosphate (R00089, EC 4.6.1.1). Catalysed by adenylate cyclase: cyaB (CKALI_10740).
  ATP => dATP. ATP + Formate <=> dATP + CO2 + H2O (R11634, EC 1.1.98.6). Catalysed by ribonucleoside-triphosphate reductase (formate): nrdD (CKALI_01540).
  Guanine => GMP. GMP + Diphosphate <=> Guanine + 5-Phospho-alpha-D-ribose 1-diphosphate (R01229, EC 2.4.2.8). Catalysed by hypoxanthine phosphoribosyltransferase: hpt.
  dGTP => dGMP. dGTP + H2O <=> dGMP + Diphosphate (R01855, EC 3.6.1.-). Catalysed by XTP/dITP diphosphohydrolase: rdgB (CKALI_02605).
  dGMP <=> Deoxyguanosine. dGMP + H2O <=> Deoxyguanosine + Orthophosphate (R01968, EC 3.1.3.5). Catalysed by 5'-nucleotidase: yhcR.
  dGMP <=> dGDP. ATP + dGMP <=> ADP + dGDP (R02090, EC 2.7.4.8). Catalysed by guanylate kinase: gmk.
  N6-Succino-2-amino-2'-deoxyadenylate => dZMP. N6-Succino-2-amino-2'-deoxyadenylate <=> dZMP + Fumarate (R12851, EC 4.3.2.2). Catalysed by adenylosuccinate lyase: purB.
  dZMP => dZDP. dZMP + ATP <=> dZDP + ADP (R12852, EC 2.7.4.8). Catalysed by guanylate kinase: gmk.
  dZDP => dZTP. dZDP + ATP <=> dZTP + ADP (R12853, EC 2.7.4.6). Catalysed by nucleoside-diphosphate kinase: ndk.
  Deoxyguanosine <=> Guanine. Deoxyguanosine + Orthophosphate <=> Guanine + 2-Deoxy-D-ribose 1-phosphate (R01969, EC 2.4.2.1). Catalysed by purine-nucleoside phosphorylase: deoD.
  dGTP => Deoxyguanosine. dGTP + H2O <=> Deoxyguanosine + Triphosphate (R01856, EC 3.1.5.1). Catalysed by dGTPase: dgt (CKALI_03640).
  GTP => Guanosine 3'-diphosphate 5'-triphosphate. ATP + GTP <=> AMP + Guanosine 3'-diphosphate 5'-triphosphate (R00429, EC 2.7.6.5). Catalysed by GTP diphosphokinase / guanosine-3',5'-bis(diphosphate) 3'-diphosphatase: relA (CKALI_06340).
  Guanosine 3'-diphosphate 5'-triphosphate <=> Guanosine 3',5'-bis(diphosphate). Guanosine 3'-diphosphate 5'-triphosphate + H2O <=> Guanosine 3',5'-bis(diphosphate) + Orthophosphate (R03409, EC 3.6.1.11, 3.6.1.40). Catalysed by exopolyphosphatase / guanosine-5'-triphosphate,3'-diphosphate pyrophosphatase: ppx1 (CKALI_08030), ppx2 (CKALI_10545).
  Guanosine 3',5'-bis(diphosphate) <=> GDP. Guanosine 3',5'-bis(diphosphate) + H2O <=> GDP + Diphosphate (R00336, EC 3.1.7.2). Catalysed by GTP diphosphokinase / guanosine-3',5'-bis(diphosphate) 3'-diphosphatase: relA.
  GTP => 3',5'-Cyclic GMP. GTP <=> 3',5'-Cyclic GMP + Diphosphate (R00434, EC 4.6.1.1). Catalysed by adenylate cyclase: cyaB.
  GTP => dGTP. GTP + Formate <=> dGTP + CO2 + H2O (R11633, EC 1.1.98.6). Catalysed by ribonucleoside-triphosphate reductase (formate): nrdD.
  IDP <=> ITP. ATP + IDP <=> ADP + ITP (R00722, EC 2.7.4.6). Catalysed by nucleoside-diphosphate kinase: ndk.
  ITP => IMP. ITP + H2O <=> IMP + Diphosphate (R00720, EC 3.6.1.66). Catalysed by XTP/dITP diphosphohydrolase: rdgB.
  alpha-D-Ribose 1-phosphate <=> D-Ribose 5-phosphate (R01057, EC 5.4.2.2). Catalysed by phosphoglucomutase: pgm (CKALI_02315).
  XTP => Xanthosine 5'-phosphate. XTP + H2O <=> Xanthosine 5'-phosphate + Diphosphate (R02720, EC 3.6.1.66). Catalysed by XTP/dITP diphosphohydrolase: rdgB.
  dIDP <=> dITP. ATP + dIDP <=> ADP + dITP (R03530, EC 2.7.4.6). Catalysed by nucleoside-diphosphate kinase: ndk.
  dITP => 2'-Deoxyinosine 5'-phosphate. dITP + H2O <=> 2'-Deoxyinosine 5'-phosphate + Diphosphate (R03531, EC 3.6.1.66). Catalysed by XTP/dITP diphosphohydrolase: rdgB.
  Sulfate => Adenylyl sulfate. ATP + Sulfate <=> Diphosphate + Adenylyl sulfate (R00529, EC 2.7.7.4). Catalysed by sulfate adenylyltransferase subunit 1: cysNC (CKALI_03105); sulfate adenylyltransferase subunit 2: cysD (CKALI_03110).
  Adenylyl sulfate => P1,P4-Bis(5'-adenosyl)tetraphosphate. Adenylyl sulfate + ATP <=> Sulfate + P1,P4-Bis(5'-adenosyl)tetraphosphate (R01618, EC 2.7.7.53). Catalysed by ATP adenylyltransferase: CKALI_06430.

Name of this pathway: Purine metabolism - Corynebacterium kalinowskii
KEGG pathway ckw00230
Class: Metabolism > Nucleotide metabolism

Modules complete in this genome:
  De novo purine biosynthesis, PRPP + glutamine => IMP (M00048)
  Adenine ribonucleotide biosynthesis, IMP => ADP,ATP (M00049)
  Guanine ribonucleotide biosynthesis, IMP => GDP,GTP (M00050)
  Deoxyribonucleotide biosynthesis, ADP/GDP/CDP/UDP => dATP/dGTP/dCTP/dUTP (M00053)
  PRPP biosynthesis, ribose-5P => PRPP (M00005)
